LPS lipid A biosynthesis in Chryseobacterium panacisoli

Class: Bacterial outer membrane biogenesis. Proteins placed by automatic annotation (unreviewed entries).

Member: UDP-3-O-(3-hydroxymyristoyl)glucosamine N-acyltransferase (EC 2.3.1.191). Genes: lpxD (FW781_07385, A0A5D8ZYY2)
  a UDP-3-O-[(3R)-3-hydroxyacyl]-alpha-D-glucosamine + a (3R)-hydroxyacyl-[ACP] = a UDP-2-N,3-O-bis[(3R)-3-hydroxyacyl]-alpha-D-glucosamine + holo-[ACP] + H(+) [RHEA:53836]
